Organism: Thermoactinomyces intermedius. Proteins placed by automatic annotation (unreviewed entries).

Sub-pathway: acetyl-CoA from acetate
Step 1 of 2: acetate kinase (EC 2.7.2.1). Genes: ackA (I8U20_08865, A0A8I1DG33)
  acetate + ATP = acetyl phosphate + ADP [RHEA:11352]

Pathway: acetyl-CoA biosynthesis (metabolic intermediate biosynthesis) in Thermoactinomyces intermedius.
